RTN4: predicted functional interactions
Reactome functional interaction network. Organism: Homo sapiens.

- RTN4 has a predicted functional interaction (classifier score) with ATL1 (0.89), BCAP31 (0.88), LNPK (0.91), NTRK1 (0.89), RAB18 (0.91), RNF41 (0.91).